Fatty Acid Degradation in Sphingobium ummariense RL 3
Subsystem of EMBL GEMs Sphingobium ummariense RL 3, a genome-scale metabolic model of Sphingobium ummariense RL 3. It holds 3 reactions and 4 genes.
The model file names no subsystems; reactions are grouped by the subsystem or pathway that their identifiers have in BiGG, VMH, KEGG or MetaCyc, so a group may be only a fragment of its pathway.

- Crotonoyl-CoA + H+ + NADH → Butanoyl-CoA + NAD+ in the cytosol. Acyl-CoA dehydrogenase (butanoyl-CoA) (EC 1.3.99.2), encoded by WP_021318737.1.
- H+ + Trans-Hex-2-enoyl-CoA + NADH → Hexanoyl-CoA (n-C6:0CoA) + NAD+ in the cytosol. Acyl-CoA dehydrogenase (hexanoyl-CoA) (EC 1.3.1.44), encoded by WP_021318737.1.
- ATP + CoA + Tetradecanoate (n-C14:0) → AMP + Diphosphate + Tetradecanoyl-CoA (n-C14:0CoA) in the cytosol. Fatty acid  CoA ligase  tetradecanoate, encoded by WP_021317515.1 or WP_031294901.1 or WP_031295788.1.